Tricarboxylic acid cycle in Paraburkholderia phytofirmans PsJN

Class: Carbohydrate metabolism. Proteins placed by automatic annotation (unreviewed entries).

Sub-pathway: isocitrate from oxaloacetate
Step 1 of 2: citrate synthase (unknown stereospecificity) (EC 2.3.3.16); citrate (Si)-synthase (EC 2.3.3.1). Genes: Bphyt_6851 (B2T9P1), Bphyt_5525 (B2TG06)
  oxaloacetate + acetyl-CoA + H2O = citrate + CoA + H(+) [RHEA:16845]
Step 1 of 2: citrate synthase (unknown stereospecificity) (EC 2.3.3.16); citrate (Si)-synthase (EC 2.3.3.1); 2-methylcitrate synthase (EC 2.3.3.5). Genes: Bphyt_6860 (B2T9Q0), Bphyt_6081 (B2TAR3)
  oxaloacetate + acetyl-CoA + H2O = citrate + CoA + H(+) [RHEA:16845]
  propanoyl-CoA + oxaloacetate + H2O = (2S,3S)-2-methylcitrate + CoA + H(+) [RHEA:23780]
Step 2 of 2: aconitate hydratase (EC 4.2.1.3); 2-methylisocitrate dehydratase (EC 4.2.1.99). Genes: Bphyt_2047 (B2T4E3), Bphyt_6863 (B2T9Q3)
  citrate = D-threo-isocitrate [RHEA:10336]
  (2S,3R)-3-hydroxybutane-1,2,3-tricarboxylate = 2-methyl-cis-aconitate + H2O [RHEA:17941]

Sub-pathway: succinate from succinyl-CoA (ligase route)
Step 1 of 1: succinate--CoA ligase (ADP-forming) (EC 6.2.1.5); succinate--CoA ligase (GDP-forming) (EC 6.2.1.4). Genes: sucD (Bphyt_3291, B2SYE7)
  succinate + ATP + CoA = succinyl-CoA + ADP + phosphate [RHEA:17661]
  GTP + succinate + CoA = succinyl-CoA + GDP + phosphate [RHEA:22120]

Sub-pathway: fumarate from succinate (eukaryal route)
Step 1 of 1: succinate dehydrogenase (EC 1.3.5.1). Genes: Bphyt_6854 (B2T9P4)
  a quinone + succinate = fumarate + a quinol [RHEA:40523]

Sub-pathway: (S)-malate from fumarate
Step 1 of 1: fumarate hydratase (EC 4.2.1.2). Genes: fumC (Bphyt_2947, B2T5X7)
  (S)-malate = fumarate + H2O [RHEA:12460]

Not placed at a step:
Other members. Genes: Bphyt_3184 (B2T6L2), Bphyt_6855 (B2T9P5), Bphyt_4013 (B2TE78), Bphyt_4213 (B2TES3)
